A KEGG organism pathway
Organism: Microcaldota archaeon (Prokaryotes > Archaea > Microcaldota > unclassified Microcaldota)
The steps and any description are KEGG's general ones. This genome's genes are matched to them by orthology.
Only part of this genome's gene assignments is listed here.

## Reactions
  5'-Methylthioadenosine => S-Methyl-5-thio-D-ribose 1-phosphate. 5'-Methylthioadenosine + Orthophosphate <=> Adenine + S-Methyl-5-thio-D-ribose 1-phosphate (R01402, EC 2.4.2.28). Catalysed by 5'-methylthioadenosine phosphorylase: ARM1_0688.
  O-Acetyl-L-serine + Hydrogen sulfide => L-Cysteine. O-Acetyl-L-serine + Hydrogen sulfide <=> L-Cysteine + Acetate (R00897, EC 2.5.1.47). Catalysed by cysteine synthase: ARM1_0070.
  2-Oxobutanoate <=> (S)-2-Aminobutanoate. (S)-2-Aminobutanoate + 2-Oxoglutarate <=> 2-Oxobutanoate + L-Glutamate (R10991, EC 2.6.1.42). Catalysed by branched-chain amino acid aminotransferase: ARM1_0490.
  O-Phospho-L-serine => L-Cysteine. O-Phospho-L-serine + Hydrogen sulfide <=> L-Cysteine + Orthophosphate (R07274, EC 2.5.1.47). Catalysed by cysteine synthase: ARM1_0070.

The pathway described above: Cysteine and methionine metabolism - Microcaldota archaeon
KEGG pathway marv00270
Class: Metabolism > Amino acid metabolism
